# Solute transport > carrier-mediated transport > MFS superfamily > phosphate transporter (PHT4)

Organism: Zostera marina
Source: MapMan bin assignment (PLAZA 5.0)

Genes assigned to this bin (4):
Zosma01g11010 Zosma01g23910 Zosma01g40920 Zosma01g35960

Identifier: 24.2.2.7
Parent bin: Solute transport > carrier-mediated transport > MFS superfamily
